Organism: Bacteriovorax stolpii. Proteins placed by automatic annotation (unreviewed entries).

Sub-pathway: 2-hydroxy-3-oxobutyl phosphate from D-ribulose 5-phosphate
Step 1 of 1: 3,4-dihydroxy-2-butanone-4-phosphate synthase (EC 4.1.99.12). Genes: ribB (C0V70_09435, A0A2K9NS57)
  D-ribulose 5-phosphate = (2S)-2-hydroxy-3-oxobutyl phosphate + formate + H(+) [RHEA:18457]

Not placed at a step:
Other members. Genes: C0V70_16790 (A0A2K9NXK6)

Pathway: riboflavin biosynthesis (cofactor biosynthesis) in Bacteriovorax stolpii.
